# LOC101501618 targets (part 1 of 2)

Organism: Cicer arietinum
Source: PlantRegMap
Method: promoter scan with the factor's binding motif, no further support

Genes with the motif in their promoter (4044):
LOC101503298, LOC101503022, LOC101492566, LOC101514939, LOC101513117, LOC101489003, LOC101488958, LOC101503560, LOC101513883, LOC101515692, LOC101494594, LOC101500404, LOC101489481, LOC101489179, LOC101501493, LOC101512541, LOC101501444, LOC101495333, LOC101499931, LOC101506702, LOC101498760, TRNAP-AGG, LOC101507879, LOC101491769, LOC101502443,
LOC101511501, LOC101505758, LOC101504634, LOC101501246, LOC101495555, LOC101507917, LOC101500308, LOC105851152, LOC101515071, LOC101512402, LOC101503361, TRNAG-CCC, LOC101513327, LOC101492829, LOC101513798, LOC101510234, LOC101501710, LOC101515022, LOC101511576, LOC101503726, LOC101512684, LOC101504011, LOC105853013, LOC101492997, LOC105851543,
LOC101490138, LOC101514093, LOC101489069, LOC101503718, LOC101512685, LOC105851044, LOC101493591, LOC101489921, LOC105852691, LOC101513322, LOC101502883, LOC101506674, LOC101496687, TRNAK-CUU, LOC101497371, LOC101509886, LOC101496976, LOC101502852, LOC101501255, LOC101506320, LOC101505240, LOC101493263, LOC101488476, LOC105851888, LOC101502413,
LOC101512392, LOC101492011, LOC101509641, LOC101488224, LOC105852061, LOC101491734, LOC101515076, LOC101498804, LOC101506570, LOC101502380, LOC101491538, LOC105852261, LOC101497710, LOC101490788, LOC101514526, LOC101499252, LOC101497114, LOC101499284, LOC101512564, LOC101496764, LOC101504272, LOC101499111, LOC101513382, LOC101490126, LOC101510255,
LOC101492127, LOC101503096, LOC101490243, LOC101495345, LOC101492372, LOC101494311, LOC101496879, LOC101509406, LOC101514113, LOC101509006, LOC101503794, LOC101492267, LOC101514597, LOC101511166, LOC101498674, LOC101515470, LOC101501411, LOC101499272, LOC101514396, LOC101495140, LOC101504314, LOC101495596, LOC101506094, LOC101510709, LOC101510667,
LOC101503791, LOC101499957, LOC101507607, TRNAL-CAA, LOC105852474, LOC101495235, LOC101511013, LOC101511478, LOC101507224, LOC101504446, LOC101507998, LOC101493851, LOC101500345, LOC101490501, LOC101496509, LOC101500455, LOC101491739, LOC101514948, LOC101490846, LOC101491593, LOC105851882, LOC101494695, LOC101510728, LOC105851551, LOC101496119,
LOC101508959, LOC101514784, LOC101489472, LOC101514147, LOC101494221, LOC101491084, LOC101488322, LOC101488908, LOC101488409, LOC101500593, LOC101499304, LOC101490285, LOC101514790, LOC101498874, LOC101488947, LOC101513043, LOC101515123, LOC101510519, LOC101499292, LOC101497505, LOC101515125, LOC101504790, LOC101506136, LOC101501536, LOC101506984,
LOC101499121, LOC101500290, LOC101498862, LOC101497903, LOC101494258, LOC101512969, LOC101501567, LOC101490979, LOC101512294, LOC101498436, LOC101492132, LOC101497064, LOC101494398, LOC101496445, LOC101504317, LOC101513586, LOC101515347, LOC101504301, LOC101494525, LOC101512978, LOC101496298, LOC101499309, LOC101507207, LOC105852363, LOC101498841,
TRNAN-GUU, LOC101502301, LOC101503696, petA, LOC101506278, LOC101512737, LOC101511856, LOC101501455, LOC101514498, LOC101506615, LOC101489673, LOC101513023, LOC101489444, LOC101493728, LOC101513454, LOC101489896, LOC101510885, LOC101514645, LOC101493677, LOC101502999, LOC101512677, LOC101500574, LOC101506644, LOC101511203, LOC101491501,
LOC101511751, LOC101500312, LOC101500372, LOC101489711, LOC101489516, LOC101499642, LOC101503684, LOC101511702, LOC101501722, LOC101496733, LOC101497380, LOC105851121, LOC101500633, LOC101504561, LOC101502118, LOC101505629, LOC101515096, LOC101493694, LOC101515001, LOC101496466, LOC101492493, LOC101497581, LOC101501740, LOC101496720, LOC105851084,
LOC101488915, LOC101509701, LOC105851615, LOC101508047, LOC101494844, LOC101488581, LOC101505195, LOC101511346, LOC101499453, LOC101514086, LOC101499563, LOC101488874, LOC105851444, LOC105852320, LOC101494008, LOC101502532, LOC101495282, LOC105851439, LOC101512616, LOC101502009, LOC101493754, LOC105852330, LOC101491699, LOC101500347, LOC101501359,
LOC101508954, LOC101491391, LOC101512931, LOC101510058, LOC101500848, LOC101508265, LOC101514090, LOC101515224, LOC101496325, LOC101489547, LOC101488308, LOC101496902, LOC101494717, LOC101498287, LOC101496163, LOC101498020, LOC101503264, LOC101513162, LOC101511997, LOC101513182, LOC101510954, LOC101505050, LOC101515313, LOC101490293, LOC101501224,
LOC101514038, LOC101514177, LOC101500720, LOC101497536, LOC101491495, LOC101514261, LOC101502282, LOC105851167, LOC101512802, UGT74K2, LOC101506034, LOC101515199, LOC101491488, LOC101500055, LOC101512683, LOC101507228, LOC101497000, LOC101507578, LOC101514755, LOC101489520, LOC101506392, LOC101490093, LOC101503340, LOC101490119, LOC101514055,
LOC101491296, LOC101495677, LOC101512763, LOC105851644, LOC101509003, LOC101497877, LOC101504445, LOC101490014, LOC101515623, LOC101498612, LOC101502501, LOC101508011, LOC101512959, LOC101513508, LOC101505662, LOC101503348, LOC101499275, LOC101491278, LOC101505700, LOC101492457, LOC101509066, LOC101496166, LOC101499810, LOC101515169, LOC101500533,
LOC101506549, LOC101502870, LOC101506063, LOC101507599, LOC101502324, LOC101505132, LOC101491234, LOC101508849, LOC101500003, LOC101489813, LOC101492537, LOC101489507, LOC101502981, LOC101497623, LOC101494203, LOC101513956, LOC101509735, LOC101510062, LOC101491515, LOC101495817, LOC101509264, LOC101504267, LOC101492660, LOC101495105, LOC101506451,
LOC101505413, LOC101512397, LOC101492451, LOC101503130, LOC101500650, LOC101492335, LOC101492145, LOC101501239, LOC101509859, LOC101504390, LOC101491410, LOC101500686, LOC101508961, LOC101506455, LOC101493293, LOC101493309, LOC105851361, LOC101491427, LOC101491029, LOC101508434, LOC101495164, LOC101494707, LOC101495985, LOC101488606, LOC105852754,
LOC101493471, LOC101491838, LOC101498935, LOC101497273, LOC101494018, LOC101509628, LOC101503139, LOC101495035, LOC101504144, LOC101501040, LOC101498091, LOC101515318, LOC101488695, LOC101499500, LOC101501502, LOC101493960, LOC101494444, LOC101493124, LOC101496459, LOC101495961, LOC101507422, LOC101510807, LOC101508053, LOC101499204, LOC101511476,
LOC101501397, LOC101503252, LOC101495840, LOC101497205, LOC101506774, LOC101501050, LOC101495443, LOC101500423, LOC101495782, LOC101504090, LOC101500271, LOC101492081, LOC105852512, LOC101496397, LOC101503047, LOC101508433, rps19, LOC101513764, LOC101493056, LOC101501660, LOC101512124, LOC101495639, LOC101506418, LOC101500183, LOC101506307,
LOC101490459, LOC101510329, LOC101499561, LOC101490354, LOC101510363, LOC101491842, LOC101497348, LOC105851585, LOC101509046, LOC101515478, LOC101496014, LOC101503398, LOC101500750, LOC101498303, LOC101499660, LOC101507656, LOC101508153, LOC101498645, LOC101513885, LOC101509350, LOC101502511, LOC101511491, LOC101508791, LOC101513938, LOC101495779,
LOC101507381, LOC101503209, LOC101492056, LOC101503404, LOC101502554, LOC101501537, LOC101511062, LOC101490086, LOC101491651, LOC101507229, LOC101491271, LOC101512158, LOC101499395, LOC101494236, LOC101513672, LOC101497959, LOC101512946, LOC101506285, LOC101512321, LOC101506153, LOC101498888, LOC101490211, LOC101494580, LOC101496068, LOC101513708,
LOC101488976, LOC101493743, LOC101512331, LOC101510957, LOC101509676, LOC101504501, LOC105851783, LOC101509263, LOC101505836, LOC101514628, LOC101490108, LOC101494191, LOC101499306, LOC101493841, LOC101492485, LOC101504586, LOC101510747, LOC101502957, LOC101490464, LOC101507839, LOC101503969, LOC101499949, LOC105853131, LOC101508686, LOC101513842,
LOC101501299, LOC101511868, LOC105851577, LOC101499014, LOC101503656, LOC101497860, LOC101513988, LOC101488620, LOC101513118, LOC101498483, LOC101499854, LOC105852465, LOC101498072, LOC101513748, LOC101512347, LOC101503833, LOC101506047, LOC101499132, LOC101493697, LOC101488542, LOC101503377, LOC101496686, LOC101503494, LOC101510718, LOC101495897,
LOC101506813, LOC101501856, LOC101498033, LOC101498627, LOC101492797, LOC101510429, LOC101489260, LOC101508933, LOC101496350, LOC101489262, LOC101492905, LOC101512240, LOC101503762, LOC101502422, LOC101502151, LOC101491582, LOC101501024, LOC101500241, LOC101504645, LOC101499628, LOC101506178, LOC101489150, LOC101498288, LOC101504906, LOC101491964,
LOC105853075, LOC101503523, LOC101496921, LOC101514990, LOC101506646, LOC101503029, LOC101493458, LOC105852495, LOC101505876, LOC101494748, LOC101504577, LOC101510442, LOC101498886, LOC101494942, LOC101489454, LOC101492789, LOC101509722, LOC101509707, LOC101511636, LOC101491392, LOC101492835, LOC101499170, LOC101491635, LOC101515628, LOC101491559,
LOC101510199, LOC101500215, LOC101489022, LOC101508786, LOC101509436, LOC101488245, LOC101490186, LOC101506892, LOC101505103, LOC101497365, LOC101489280, LOC101497839, LOC101495726, LOC101497155, LOC101503473, LOC101498634, LOC101493169, LOC101497943, LOC101506715, LOC101504757, LOC101496059, LOC101513551, LOC101500962, LOC101493876, LOC101512002,
LOC101500606, LOC101492768, LOC101491985, LOC101506270, LOC101514032, LOC101492796, LOC101495260, LOC101495585, LOC101502038, LOC101493434, LOC101499353, LOC105851076, LOC101499142, LOC101505985, LOC101508521, LOC101489741, LOC101506958, LOC101501592, LOC101501975, LOC101508300, LOC101511542, LOC101504979, LOC101489536, LOC101506342, LOC101506542,
TRNAE-CUC, LOC101514529, LOC101505049, LOC101497600, LOC101499176, LOC101494490, TRNAL-CAG, LOC101509249, LOC101491839, LOC101512800, LOC101502455, LOC101489515, LOC101512749, LOC101488689, LOC101509398, LOC101491696, LOC101503943, LOC101491637, LOC101514251, LOC101509660, LOC101488507, LOC101515706, LOC101492381, LOC101496566, LOC101496771,
LOC101510288, LOC101509746, LOC101489479, LOC101507964, LOC101497985, LOC101498121, TRNAY-GUA, LOC101497175, LOC101508276, LOC101508910, LOC101512788, LOC101498156, LOC101508780, LOC101493421, LOC101506942, LOC101513283, LOC101490562, LOC101490328, LOC101494916, LOC101512454, LOC101499599, LOC101515763, LOC101494066, LOC101494950, LOC101507238,
LOC101492065, LOC101499879, LOC101509108, LOC101497841, LOC101500358, LOC101514678, LOC101512400, LOC101497292, LOC101515232, LOC101496917, LOC101515424, LOC101501227, LOC101511359, LOC105852460, LOC101511406, LOC101514677, LOC101496250, LOC101500717, LOC101505032, petN, LOC101493371, LOC101494315, LOC101499270, LOC101495577, LOC101491596,
LOC101497652, LOC101508306, LOC101508206, LOC101488995, LOC101511879, LOC101489591, LOC101505267, LOC101490511, LOC105852534, LOC101496475, LOC101489795, LOC101503567, LOC101511933, LOC101495580, LOC101491808, LOC101496610, LOC101508216, LOC101492357, LOC101496191, LOC101491265, LOC101489598, LOC101500260, LOC101500541, LOC101491140, LOC101514807,
LOC101503941, LOC101503202, LOC101500212, LOC101509357, TRNAL-AAG, LOC101504051, LOC101511488, LOC101495302, LOC101490405, LOC101512415, LOC101505399, LOC101499617, LOC101495586, LOC101500584, LOC105852591, LOC101507089, LOC101502494, LOC101496872, LOC101498012, psbT, LOC101493357, LOC101502205, LOC105853017, LOC101499873, LOC101503140,
TRNAA-UGC, LOC105852047, LOC101506126, LOC101515496, LOC101512330, LOC101501236, LOC101491087, LOC101494430, LOC101513463, LOC101506345, LOC101515722, LOC101515674, LOC101495129, LOC101494887, LOC101492885, LOC101503876, LOC101497776, LOC101514236, LOC101494142, LOC101509609, LOC101501078, LOC101515746, LOC101495352, LOC101511597, LOC101491622,
LOC101492648, LOC101499151, LOC101514417, LOC101506290, LOC101514447, LOC101507721, LOC101514550, LOC101490724, LOC101503011, LOC101513086, LOC101503998, LOC101510942, LOC101513491, LOC101492629, LOC101504520, LOC101507060, LOC101498610, LOC101502043, LOC101500851, LOC101498125, LOC101515613, LOC101514300, LOC101510888, LOC101511631, LOC101505828,
LOC101507664, LOC101511569, LOC101511757, LOC101501923, LOC101506766, LOC101515128, LOC101510606, LOC101502533, LOC101506119, LOC101494845, LOC101507223, LOC101497965, LOC101496161, LOC101491984, LOC101491673, LOC101514131, LOC101513797, LOC101513959, LOC101499972, LOC101504372, LOC101512227, LOC101490900, LOC101503046, LOC101501795, LOC101506077,
LOC101514371, LOC101504451, LOC101494713, LOC101494411, LOC101511638, LOC101505248, LOC105852445, LOC101497540, LOC101514470, LOC101497889, LOC101489904, LOC101493529, LOC105852451, LOC101509346, LOC101513731, LOC101497716, LOC101503363, LOC105852499, LOC101504383, LOC101508010, LOC101506057, LOC101501085, LOC101492086, LOC101495951, LOC101511662,
LOC101499080, LOC101513248, LOC101490604, LOC101506858, LOC101497558, LOC101496721, LOC101501843, LOC101489564, LOC101505244, LOC101512109, LOC101490247, LOC101493215, LOC101502799, LOC101513809, LOC101513514, LOC101511775, LOC101510518, LOC101508456, LOC101495518, LOC101490441, LOC101501093, LOC101489754, LOC101494894, LOC105852618, LOC101489487,
LOC101504097, LOC101513270, LOC101502644, LOC101500615, LOC101505406, LOC101492293, LOC101498375, LOC101501465, LOC101501835, LOC101498642, LOC101496631, LOC101508469, LOC101498257, LOC105852707, LOC101489460, LOC101489982, LOC101489608, LOC101489775, LOC101488933, LOC105851854, LOC101509688, LOC101502613, LOC101498216, LOC101492887, LOC101492869,
LOC101508825, LOC101497494, LOC101512348, LOC101505514, LOC101504701, LOC101505889, LOC101507520, LOC105851219, LOC101508916, LOC101506274, LOC101500195, LOC101510831, LOC101511272, LOC101504888, LOC101495115, LOC101493757, LOC101502143, LOC101505916, LOC101503254, LOC101510841, LOC101502641, LOC101493246, LOC101494271, LOC101488998, LOC101507105,
LOC101504414, LOC105852254, LOC101494807, LOC101506088, LOC101488821, LOC105852183, LOC101494974, LOC101514249, LOC101513296, LOC101501205, LOC101512587, LOC101498079, LOC101511021, LOC101497982, LOC101498122, LOC101488959, LOC101509027, LOC101498039, LOC101504552, LOC101507392, LOC101508818, LOC101507352, LOC101498847, LOC101503871, LOC101491591,
LOC101508048, LOC101499109, LOC101509872, LOC105852160, LOC101505899, LOC101488486, LOC101490179, LOC101496817, LOC101497006, LOC101494838, LOC101492987, LOC101490311, LOC101490785, LOC101498516, LOC105851727, LOC101495279, LOC101495613, LOC101489508, LOC101499647, LOC101512258, LOC101489413, LOC101501954, LOC101499440, LOC101501943, LOC101506338,
LOC101488297, LOC105851901, LOC101507756, LOC101495933, LOC101498544, LOC101489363, LOC101489123, LOC101507513, LOC101512797, LOC101497524, LOC101502099, LOC101500298, LOC101503539, LOC105851120, LOC101499788, LOC101502605, trnR-UCU, LOC101506539, LOC101506547, LOC101498131, LOC101499593, LOC101507648, LOC101494268, LOC101493262, LOC101498546,
LOC101500926, LOC101509440, LOC101494647, LOC101508264, LOC101510766, LOC101501257, LOC101503889, LOC101506438, LOC101509896, LOC101504741, LOC101489818, LOC101502688, LOC101508309, LOC101504736, LOC101514121, LOC101509104, LOC101496607, LOC101498059, LOC101504250, LOC101507779, LOC101509820, LOC101511160, LOC101498881, LOC101494743, LOC101495042,
LOC101496693, LOC101489665, LOC101497192, LOC101499033, LOC101499866, LOC101511978, LOC101513498, LOC101513544, LOC101501944, LOC101495475, LOC101514606, LOC101489805, LOC101503826, LOC101504278, LOC101497608, LOC101498779, LOC101503807, LOC101501273, LOC101512112, LOC101502458, LOC101497764, LOC105852541, LOC101506975, LOC101501158, LOC101512241,
LOC101499346, LOC101500441, LOC101504610, LOC101499527, LOC101489527, LOC101504003, LOC101509105, LOC101493492, LOC101499661, LOC101505337, LOC101515252, LOC101491999, LOC101500435, LOC101512543, LOC101509353, LOC101489826, LOC101502885, LOC101493874, LOC101489762, LOC101495382, LOC101515458, LOC101515188, LOC101507818, LOC101508445, LOC101509338,
LOC101513878, LOC101505086, LOC101509207, LOC101512760, LOC101497644, LOC101497382, LOC101495881, LOC101514886, LOC101501615, LOC101495646, LOC101506522, LOC105852930, LOC105851395, LOC101494483, LOC101506062, LOC101490716, LOC105851688, LOC101497981, LOC101499185, LOC101505323, LOC101506797, LOC105853003, LOC101509679, LOC105852195, LOC101508058,
UGT89B5, LOC101502970, LOC105851357, LOC101493565, LOC105852446, LOC101496354, LOC101492397, TRNAQ-CUG, LOC101497967, LOC105851900, LOC105852308, LOC101504129, LOC101512964, LOC101490099, LOC101510525, LOC101504641, LOC101507592, LOC101505434, LOC101494486, LOC101491705, LOC101497779, LOC101492323, LOC101499113, LOC105852753, LOC101511340,
LOC101512845, LOC101512234, LOC101499982, LOC101496348, LOC101510193, LOC101495718, LOC101491841, LOC101502789, LOC101500832, LOC101501524, LOC101501443, LOC101508474, LOC101496729, LOC105851844, LOC101509632, LOC101490385, LOC101497762, LOC101495869, LOC101498443, LOC101489691, LOC101495318, LOC101496836, LOC101497649, LOC101504559, LOC101503675,
LOC101488696, LOC101511942, LOC101489708, LOC101493670, LOC101496597, LOC105852801, LOC101500356, LOC101497005, LOC101492505, LOC101499654, LOC101514043, LOC101505632, LOC101502806, LOC105851706, LOC101512795, LOC101507618, LOC101500126, LOC101502939, LOC101490615, LOC101492097, LOC101507248, LOC101496214, LOC101497431, LOC101496661, LOC101494718,
LOC101500173, LOC101510430, LOC101509161, LOC105851793, LOC101492690, LOC101489018, LOC101514738, LOC101505987, LOC101511699, LOC101506142, LOC101491840, LOC101498419, LOC101496414, LOC101494938, LOC101509842, LOC101505805, TRNAR-CCU, LOC101512033, LOC101507471, LOC105852391, LOC101495304, LOC101498367, LOC101514791, LOC101506370, LOC101514705,
TRNAI-AAU, LOC101502144, LOC101512047, LOC101494783, LOC101507401, LOC101492200, LOC105851803, LOC101501070, LOC105852278, LOC101494479, LOC101489276, LOC101512658, LOC101513948, LOC101498338, UGT92A6, LOC101509933, LOC101505515, LOC101512631, LOC101494762, LOC101514729, LOC101490117, LOC101505290, LOC101501126, LOC101514248, LOC105852717,
LOC101510327, LOC101504534, LOC101495013, LOC101514590, LOC101513009, LOC101492990, LOC101514909, LOC101505564, LOC101488235, LOC101498989, LOC101514302, LOC101510668, LOC101504478, LOC101488663, LOC101502729, LOC101511218, LOC101495870, LOC101493733, LOC101506830, LOC101498636, LOC101497031, LOC101507296, LOC101507789, LOC101493789, LOC101502045,
LOC101498434, LOC101514382, LOC101489824, LOC105851672, LOC105852383, LOC101491927, LOC101493907, LOC101505010, LOC101508386, LOC101510348, LOC101503588, LOC101491369, LOC105852203, LOC101505883, LOC101504280, LOC101502662, LOC101503956, LOC101506272, LOC101512522, LOC101492059, LOC101506536, LOC101504100, LOC101495278, LOC101496469, LOC101511913,
LOC105851678, LOC101507365, LOC101512107, LOC101497737, LOC101506505, LOC101491016, LOC101505918, LOC101497379, LOC101489378, LOC101512569, LOC101499954, LOC101491352, LOC101492547, LOC101501373, LOC101512905, LOC101510727, LOC101505417, LOC101496936, LOC101510202, LOC101493380, LOC101494774, LOC101501173, LOC101494731, LOC101514455, LOC101492938,
LOC101509385, LOC101492287, LOC101510238, LOC101508998, LOC101507867, LOC101492603, LOC101502207, LOC101513880, LOC101494409, LOC101504834, LOC101500803, LOC101507642, LOC101500869, LOC101507351, LOC101500991, LOC101492116, LOC101514085, LOC101492476, LOC101512915, LOC101496435, LOC101496988, LOC101493000, LOC101509198, LOC101500380, LOC105852434,
LOC101490663, LOC101506439, LOC105851314, LOC101489321, LOC101510271, LOC101513429, LOC101491435, LOC101510328, LOC101515137, LOC101499039, LOC101497622, LOC101512090, LOC101507449, LOC101489252, LOC105852418, UGT88E10, LOC101513787, LOC101513436, LOC101503034, LOC101499819, LOC101490623, LOC105853080, LOC101500145, LOC101514642, LOC101510230,
LOC101503461, LOC101488702, ndhG, LOC101513828, LOC105851140, LOC101506653, LOC101488552, LOC101502640, LOC101488833, LOC101503091, LOC101500604, LOC101492185, LOC101489403, LOC101497525, LOC101494895, LOC101505361, LOC101502720, LOC101508665, LOC101490436, LOC101494689, LOC105851629, LOC101492183, LOC101514427, LOC101491047, LOC101507853,
LOC101489461, LOC101506809, LOC101497269, LOC101511249, LOC101505726, LOC101503993, LOC101506726, LOC101506956, LOC101500393, LOC101507470, LOC101494097, LOC101511364, LOC101497591, LOC101511135, LOC101500373, LOC101491641, LOC101492492, LOC101514950, LOC101497390, LOC101515608, LOC101492120, LOC101495440, LOC101488563, LOC101499747, LOC101501882,
TRNAS-CGA, LOC101514240, LOC101512771, LOC101503721, LOC101498738, LOC101497156, LOC101514697, LOC101512008, LOC101493943, LOC101503736, LOC101495788, LOC101499846, LOC101504226, LOC101511352, LOC101504424, LOC101491211, LOC101489964, LOC105851920, LOC101495721, LOC105851987, LOC101508579, LOC101489163, LOC101510535, LOC101512183, LOC101507375,
LOC101496675, LOC101503841, LOC101498780, LOC101513780, LOC101501250, LOC101515471, LOC101495751, LOC101490046, LOC101502341, LOC101497650, LOC101514701, LOC101506470, LOC101489149, LOC101489457, LOC105852870, LOC101496261, LOC101495835, LOC101500011, LOC101494547, LOC101501625, LOC101508774, LOC101510738, LOC101502740, LOC101511661, LOC101509522,
LOC101507694, LOC101512591, LOC101490215, LOC101513795, LOC101497770, LOC101511455, LOC101505890, LOC101499085, LOC101488743, LOC101489451, LOC101514258, LOC101492753, LOC101497801, LOC101494030, LOC101506157, LOC101490949, LOC101488580, LOC101508421, LOC101513453, LOC101515045, LOC101494834, LOC101488643, LOC101490617, LOC101490658, LOC101499822,
LOC101505863, LOC101507561, LOC101494139, LOC101514945, LOC101512064, LOC101494755, LOC101488438, LOC101509074, LOC101496112, LOC101512134, LOC101512020, LOC101491610, LOC101493657, LOC101510838, LOC101504881, LOC101493248, LOC101505554, LOC101496797, LOC101495700, LOC101501226, LOC101504200, LOC101511534, LOC105852204, LOC101488965, LOC101504365,
LOC101492860, LOC101500564, LOC101512856, LOC101514854, LOC101500752, LOC101511083, LOC101515731, LOC101496197, LOC101498124, LOC101495006, LOC105852522, LOC101489142, LOC101501548, LOC101507814, LOC101492519, LOC101494629, LOC101508477, LOC105851465, LOC105851891, LOC105852671, LOC101504671, LOC101502798, LOC101503778, LOC101514889, LOC101498892,
LOC101512993, LOC101504276, LOC101502594, LOC101506559, LOC101491412, LOC101498401, LOC101497434, LOC101490915, LOC101489348, LOC101503035, LOC101490152, LOC101506666, LOC101508004, LOC101501212, LOC101497432, LOC101505728, LOC101495126, LOC101505081, LOC101499818, LOC101489201, LOC101504212, LOC101505115, LOC101500639, LOC105851880, LOC101510295,
LOC101503016, LOC101502147, LOC101506217, LOC101505573, LOC101491775, LOC105851541, LOC101505934, LOC101498697, LOC101504969, LOC105851961, LOC101492958, LOC101498268, LOC101490182, LOC101513841, LOC105852755, LOC101514189, LOC101498057, LOC101499074, LOC101490223, LOC101515540, LOC101507044, LOC101503131, LOC101496084, LOC101511129, LOC101500880,
LOC101508577, LOC101508143, LOC101511561, LOC101500388, LOC101499706, LOC101515757, LOC101509586, LOC101490905, LOC101491924, LOC101505652, LOC101499203, LOC101506393, LOC101495184, LOC101508430, LOC101490400, LOC101488774, LOC101495883, LOC101506873, LOC101502875, LOC101499013, LOC101507306, LOC101506627, LOC101493596, LOC101492175, LOC101496570,
LOC101505379, LOC105852332, LOC101508678, LOC101494113, LOC101496267, LOC101502617, LOC101515138, LOC105851093, LOC101504708, LOC101512458, LOC101497885, LOC101507131, NHX1, LOC101499150, LOC101510770, LOC101490308, LOC101504270, LOC101515341, LOC101508192, LOC101514165, LOC101500026, LOC101489992, LOC101506684, LOC101499285, LOC101505684,
TRNAR-ACG, LOC101502849, LOC101497007, LOC101499239, LOC101509659, LOC101512836, LOC101504295, LOC101495543, LOC101509448, LOC101511604, LOC101500489, LOC101512484, LOC101499989, LOC101493301, LOC101496909, LOC101497646, LOC101492910, LOC101501056, LOC105853036, LOC101504929, LOC101506371, LOC101512598, LOC101498081, LOC101510457, LOC101496336,
LOC101507717, LOC105852156, LOC101511171, LOC101491402, LOC101494875, LOC101506427, LOC101491059, LOC101497136, LOC101499209, LOC101514468, LOC101494333, LOC101515040, LOC101489093, LOC101512123, LOC101500343, LOC101491440, LOC101514749, LOC101515368, LOC101507705, LOC101500219, LOC101491164, LOC101495426, LOC101508404, LOC101493389, LOC101502505,
LOC101513225, LOC101504020, LOC101512298, LOC101507153, LOC101496989, LOC101513401, LOC101498965, LOC101501702, LOC101491493, LOC101512137, LOC101509001, LOC101501451, LOC101499497, LOC101489784, LOC101501672, LOC101506480, LOC101500983, LOC101508393, LOC101505694, LOC101496757, LOC105852133, LOC101515296, LOC101501274, LOC101511331, LOC101498668,
LOC101488986, LOC101509172, LOC101499842, LOC101508240, LOC101498454, LOC101504932, LOC101491290, LOC101498900, LOC101511760, LOC101515447, LOC101505586, LOC105852778, LOC101507708, LOC101503642, LOC101490028, LOC101510655, LOC101508697, LOC101498316, LOC101512898, LOC101508156, LOC101500916, LOC101507985, LOC101515431, TRNAS-AGA, LOC101505867,
LOC101499363, LOC101489632, LOC101509653, LOC101499625, LOC101490378, LOC101506876, LOC105851241, LOC101512714, LOC101504813, LOC101497095, LOC101492980, LOC101493207, LOC101494515, LOC101508609, LOC101503148, LOC105852134, LOC101514717, LOC101499404, LOC101503756, LOC105852275, LOC101508918, LOC101502303, LOC101501928, LOC101506445, LOC101492605,
LOC101492897, LOC101502317, LOC101504418, LOC101502892, LOC101493609, LOC101506518, LOC101490148, LOC101495453, LOC101507283, LOC101490516, LOC101489058, LOC101508903, LOC101497870, LOC101498526, LOC101497957, LOC101512159, LOC101497785, LOC101508081, LOC101498818, LOC101499022, LOC101504326, LOC101492584, TRNAR-CCG, LOC101510383, LOC101498647,
LOC101493487, LOC101489530, LOC101503950, LOC101503753, LOC105853106, LOC101506256, LOC101510993, LOC101510046, LOC101503891, LOC101501084, LOC101509564, LOC101496003, LOC101503079, LOC101512539, LOC101490351, LOC101501039, LOC101492703, LOC101499042, LOC101501293, LOC101488825, LOC101508721, LOC101512507, LOC101504115, LOC101504861, LOC101504385,
LOC101494166, LOC101492334, LOC101512375, LOC101498987, LOC101505902, LOC101504496, LOC101496919, LOC101502406, LOC101494955, LOC101497963, LOC101500908, LOC101508062, LOC101493396, LOC101491159, LOC101494060, LOC101494261, LOC101513319, LOC101506625, LOC101490873, LOC101507458, LOC101493599, LOC101511453, LOC101510949, LOC101514768, LOC101495986,
LOC105851529, LOC101494501, LOC101488781, LOC101514681, LOC101489412, LOC101503769, LOC101504982, LOC101503749, LOC101496542, LOC101492876, LOC101513831, LOC101488890, LOC101490967, LOC101499316, LOC101500562, LOC101502600, LOC105851752, LOC105852057, LOC101495460, LOC101502727, LOC101498971, LOC105851918, LOC101496146, LOC101513869, LOC101508003,
LOC101500822, LOC101507317, LOC101510087, LOC101506642, LOC101499438, LOC101493315, LOC101504497, LOC101503117, LOC101509199, LOC101514010, LOC101498578, LOC101504354, LOC101492892, LOC101495349, LOC105852255, LOC101488907, LOC101508019, LOC101504039, LOC101507958, LOC101495171, LOC101499987, LOC101497322, LOC101491638, LOC101504823, LOC101496568,
LOC101512024, LOC101492091, LOC101504135, LOC101507525, LOC101488405, LOC101510268, LOC101506670, LOC101490365, LOC101515310, LOC101510452, LOC101500410, LOC101509891, LOC101491353, LOC101509696, LOC101513749, LOC105851100, LOC101514535, LOC101507258, LOC101493980, LOC101502572, LOC101511577, LOC101515371, LOC101507816, LOC101497413, LOC101489859,
LOC101512813, LOC101491640, LOC101512145, LOC101499047, LOC101514595, LOC101514968, LOC101505286, LOC101504233, LOC101502773, LOC101507657, LOC101507747, LOC101501815, LOC101493999, LOC101501522, LOC101515215, LOC101503967, LOC101502119, LOC101505911, LOC101489783, LOC101509145, LOC101504403, LOC101499558, LOC101502493, LOC101493480, LOC101490610,
LOC101511244, LOC101495735, LOC101504763, LOC101507512, LOC101513353, LOC101504650, LOC101489542, LOC101513282, LOC101499266, LOC101509032, LOC101506599, LOC101500307, LOC101507637, LOC101488559, LOC101496240, LOC101490415, LOC101491967, LOC101510464, LOC101512228, LOC101499318, LOC101492521, LOC101513940, LOC101510789, psaJ, LOC101507448,
LOC101508747, LOC101494487, LOC101488873, LOC101507585, LOC105851823, LOC101509763, LOC101497363, LOC101489832, LOC101509087, LOC101514453, LOC101504117, LOC101499955, LOC101514511, LOC101503316, LOC101503881, LOC101512471, LOC101515446, LOC101488338, LOC101512578, LOC101495131, LOC101502628, LOC101499220, LOC101491966, LOC101494945, LOC101499101,
LOC101492112, LOC101488615, LOC101505680, LOC101507584, LOC101508857, LOC101504554, LOC101508198, LOC101514424, TRNAD-GUC, LOC101509830, LOC101500273, LOC101512099, LOC101496229, LOC101493995, LOC101511882, LOC101508074, LOC101503009, rps2, LOC105852674, LOC101504626, LOC101491655, LOC101500287, LOC101500691, LOC101511355, LOC101501223

Product: dof zinc finger protein DOF3.6-like
